DUMP biosynthesis in Streptomyces puniciscabiei

Class: Pyrimidine metabolism. Proteins placed by automatic annotation (unreviewed entries).

Sub-pathway: dUMP from dCTP
Step 1 of 1: dCTP deaminase (dUMP-forming) (EC 3.5.4.30). Genes: dcd (FB563_2639, A0A542UEZ8)
  dCTP + 2 H2O = dUMP + NH4(+) + diphosphate [RHEA:19205]

Sub-pathway: dUMP from dCTP (dUTP route)
Step 2 of 2: dUTP diphosphatase (EC 3.6.1.23). Genes: dut (FB563_0911, A0A542UA72)
  dUTP + H2O = dUMP + diphosphate + H(+) [RHEA:10248]
